A KEGG organism pathway
Organism: Massilia sp. WG5 (Prokaryotes > Bacteria > Betaproteobacteria > Massilia)
Genes are placed on KEGG's reference pathway by orthology. The organism may not use every step.

[Reactions]
  Glucosylceramide => N-Acylsphingosine. Glucosylceramide + H2O <=> D-Glucose + N-Acylsphingosine (R01498, EC 3.2.1.45). Catalysed by glucosylceramidase: AM586_18485, AM586_18495.
  Lactosylceramide => Glucosylceramide. Lactosylceramide + H2O <=> Glucosylceramide + D-Galactose (R03355, EC 3.2.1.23). Catalysed by beta-galactosidase: AM586_03160.
  Gangliotriaosylceramide-II3 sulfate => Lactosylceramide sulfate. Gangliotriaosylceramide-II3 sulfate + H2O <=> Lactosylceramide sulfate + N-Acetyl-D-galactosamine (R12963, EC 3.2.1.52). Catalysed by hexosaminidase: AM586_07185.
  Globoside => alpha-D-Galactosyl-(1->4)-beta-D-galactosyl-(1->4)-beta-D-glucosyl-(1<->1)-ceramide. alpha-D-Galactosyl-(1->4)-beta-D-galactosyl-(1->4)-beta-D-glucosyl-(1<->1)-ceramide + N-Acetyl-D-galactosamine <=> Globoside + H2O (R04184, EC 3.2.1.52). Catalysed by hexosaminidase: AM586_07185.
  N-Acetyl-D-galactosaminyl-(N-acetylneuraminyl)-D-galactosyl-D-glucosylceramide => GM3. N-Acetyl-D-galactosaminyl-(N-acetylneuraminyl)-D-galactosyl-D-glucosylceramide + H2O <=> GM3 + N-Acetyl-D-galactosamine (R04586, EC 3.2.1.52). Catalysed by hexosaminidase: AM586_07185.
  GA2 => Lactosylceramide. GA2 + H2O <=> Lactosylceramide + N-Acetyl-D-galactosamine (R03492, EC 3.2.1.52). Catalysed by hexosaminidase: AM586_07185.
  D-Glucosylsphingosine => Sphingosine. D-Glucosylsphingosine + H2O <=> D-Glucose + Sphingosine (R13178, EC 3.2.1.45). Catalysed by glucosylceramidase: AM586_18485, AM586_18495.

Name of this pathway: Sphingolipid metabolism - Massilia sp. WG5
KEGG pathway masw00600
Class: Metabolism > Lipid metabolism
